Organism: Gossypium davidsonii. Proteins placed by automatic annotation (unreviewed entries).

Sub-pathway: CTP from cytidine
Step 1 of 3: uridine/cytidine kinase (EC 2.7.1.48). Genes: Godav_018457 (A0A7J8QWK3), Godav_019202 (A0A7J8QZ63), Godav_010676 (A0A7J8SIS0)
  uridine + ATP = UMP + ADP + H(+) [RHEA:16825]
  cytidine + ATP = CMP + ADP + H(+) [RHEA:24674]
Step 1 of 3: uridine/cytidine kinase (EC 2.7.1.48). Genes: Godav_002446 (A0A7J8SXS2), Godav_029222 (A0A7J8TFU3)
  cytidine + ATP = CMP + ADP + H(+) [RHEA:24674]
  uridine + ATP = UMP + ADP + H(+) [RHEA:16825]

Pathway: CTP biosynthesis via salvage pathway (pyrimidine metabolism) in Gossypium davidsonii.
